MapMan bin: Phytohormone action > brassinosteroid > perception and signal transduction > receptor complex
Species: Oryza sativa ssp. indica
Database: MapMan bin assignment (PLAZA 5.0)
Identifier: 11.3.2.1
Parent bin: Phytohormone action > brassinosteroid > perception and signal transduction
Child terms with annotated genes: Phytohormone action > brassinosteroid > perception and signal transduction > receptor complex > receptor protein kinase (BRI/BRL) (3); Phytohormone action > brassinosteroid > perception and signal transduction > receptor complex > co-receptor protein kinase (BAK/SERK) (3); Phytohormone action > brassinosteroid > perception and signal transduction > receptor complex > receptor kinase inhibitor (BKI) (1); Phytohormone action > brassinosteroid > perception and signal transduction > receptor complex > signalling protein kinase (BSK) (5)

Phytohormone action > brassinosteroid > perception and signal transduction > receptor complex > receptor protein kinase (BRI/BRL) (3):
OsR498G0815837200.01, OsR498G0917002400.01, OsR498G0101902000.01

Phytohormone action > brassinosteroid > perception and signal transduction > receptor complex > co-receptor protein kinase (BAK/SERK) (3):
- OsR498G0408690200.01
- OsR498G0815299300.01
- OsR498G0611911600.01

Phytohormone action > brassinosteroid > perception and signal transduction > receptor complex > receptor kinase inhibitor (BKI) (1):
- OsR498G0816298400.01

Phytohormone action > brassinosteroid > perception and signal transduction > receptor complex > signalling protein kinase (BSK) (5):
OsR498G0305179900.01 OsR498G0307301100.01 OsR498G0409514300.01 OsR498G1019125100.01 OsR498G1019232500.01
